# Paracoccus sp. TOH

Carbohydrate-active enzymes of this genome, by CAZy family (locus or protein name [GenBank protein]).
Taxonomy ID: 1263728
Lineage: cellular organisms; Bacteria; Pseudomonadati; Pseudomonadota; Alphaproteobacteria; Rhodobacterales; Paracoccaceae; Paracoccus; unclassified Paracoccus (in: a-proteobacteria)
Glycoside Hydrolases (GH) in 22 proteins; GlycosylTransferases (GT) in 51 proteins; Polysaccharide Lyases (PL) in 1 proteins; Carbohydrate Esterases (CE) in 4 proteins; Carbohydrate-Binding Modules (CBM) in 5 proteins

GH3
  NBE95_15040 (NagZ) [WJS85476.1]
GH23
  NBE95_13590 [WJS86392.1]
  NBE95_21520 [WJS87412.1]
  NBE95_11130 [WJS85957.1]
  NBE95_16615 [WJS86475.1]
  NBE95_17650 (fragment) [WJS87087.1]
  NBE95_06875 [WJS83501.1]
  NBE95_02310 [WJS84628.1]
  NBE95_02835 [WJS84730.1]
GH25
  NBE95_01700 [WJS84518.1]
GH77
  NBE95_08615 [WJS83830.1]
GH103
  NBE95_05360 [WJS83221.1]
  NBE95_08960 [WJS83891.1]
GH108
  NBE95_15510 [WJS85563.1]
GH128
  NBE95_12620 (fragment) [WJS86234.1]
GH186
  NBE95_10575 [WJS84200.1]
GHnc
  NBE95_07245 (fragment) [WJS85238.1]
  NBE95_05815 [WJS83304.1]
GT2
  NBE95_02180 [WJS85200.1]
  NBE95_21765 [WJS87454.1]
  NBE95_17195 [WJS86794.1]
  NBE95_17220 [WJS86799.1]
  NBE95_16765 (MdoH) [WJS85799.1]
  NBE95_18325 [WJS87008.1]
  NBE95_02020 [WJS84578.1]
  NBE95_00425 [WJS84293.1]
  NBE95_01595 [WJS84498.1]
  NBE95_02145 [WJS84601.1]
GT2+GT4
  NBE95_11455 [WJS86018.1]
GT2+GTnc
  NBE95_14485 [WJS85376.1]
  NBE95_14470 [WJS85373.1]
GT4
  NBE95_19450 [WJS86641.1]
  NBE95_11440 [WJS86015.1]
  NBE95_14205 [WJS85327.1]
  NBE95_14240 [WJS85334.1]
  NBE95_17980 [WJS86944.1]
  NBE95_03990 [WJS84949.1]
  NBE95_10040 [WJS84098.1]
  NBE95_09385 [WJS83970.1]
  NBE95_07750 [WJS83669.1]
  NBE95_02165 [WJS84605.1]
GT5
  NBE95_08605 (GlgA) [WJS83828.1]
GT8
  NBE95_17035 [WJS85849.1]
  NBE95_04205 [WJS85212.1]
  NBE95_03900 (fragment) [WJS84933.1]
GT14
  NBE95_15105 [WJS85488.1]
  NBE95_06295 [WJS83394.1]
GT19
  NBE95_08210 (LpxB) [WJS85244.1]
GT26
  NBE95_02190 [WJS84609.1]
GT28
  NBE95_11605 [WJS86048.1]
GT30
  NBE95_05050 [WJS85143.1]
  NBE95_01900 [WJS84554.1]
GT35
  NBE95_08590 [WJS83825.1]
GT51
  NBE95_06320 (MtgA) [WJS83399.1]
  NBE95_10110 [WJS84111.1]
  NBE95_03110 (PbpC) [WJS84784.1]
  NBE95_01825 [WJS84542.1]
GT84+GH189+GH94
  NBE95_19170 [WJS86588.1]
GT103
  NBE95_12670 [WJS86243.1]
GT107+GT107
  NBE95_16885 [WJS85822.1]
GT119
  NBE95_16105 (RodA) [WJS85675.1]
  NBE95_11610 [WJS86049.1]
GTnc
  NBE95_14475 [WJS85374.1]
  NBE95_03995 [WJS84950.1]
  NBE95_06905 [WJS83507.1]
  NBE95_06290 [WJS83393.1]
PLnc
  NBE95_03715 [WJS84899.1]
CE2
  NBE95_16375 [WJS85727.1]
CE4
  NBE95_15365 (PuuE) [WJS85536.1]
CE9
  NBE95_06405 (NagA) [WJS83415.1]
CE11
  NBE95_12815 (LpxC) [WJS86269.1]
CBM48+GH13
  NBE95_08595 (GlgB) [WJS83826.1]
  NBE95_08610 (GlgX) [WJS83829.1]
CBM50
  NBE95_07805 (LysM) [WJS83680.1]
CBM50+CBM50
  NBE95_03760 [WJS84908.1]
CBMnc
  NBE95_17970 [WJS86942.1]